Glycolysis in Segniliparus rotundus DSM 44985

Class: Carbohydrate degradation. Proteins placed by automatic annotation (unreviewed entries).

Sub-pathway: D-glyceraldehyde 3-phosphate and glycerone phosphate from D-glucose
Step 2 of 4: glucose-6-phosphate isomerase (EC 5.3.1.9). Genes: pgi (Srot_2635, D6ZCA0)
  alpha-D-glucose 6-phosphate = beta-D-fructose 6-phosphate [RHEA:11816]
Step 3 of 4: 6-phosphofructokinase (EC 2.7.1.11). Genes: pfkA (Srot_1137, D6ZF86)
  beta-D-fructose 6-phosphate + ATP = beta-D-fructose 1,6-bisphosphate + ADP + H(+) [RHEA:16109]
Step 4 of 4: fructose-bisphosphate aldolase (EC 4.1.2.13). Genes: Srot_1615 (D6Z7Z7)
  beta-D-fructose 1,6-bisphosphate = D-glyceraldehyde 3-phosphate + dihydroxyacetone phosphate [RHEA:14729]

Sub-pathway: D-glyceraldehyde 3-phosphate from glycerone phosphate
Step 1 of 1: triose-phosphate isomerase (EC 5.3.1.1). Genes: tpiA (Srot_0618, D6ZCQ8)
  D-glyceraldehyde 3-phosphate = dihydroxyacetone phosphate [RHEA:18585]

Sub-pathway: pyruvate from D-glyceraldehyde 3-phosphate
Step 2 of 5: phosphoglycerate kinase (EC 2.7.2.3). Genes: pgk (Srot_0617, D6ZCQ7)
  (2R)-3-phosphoglycerate + ATP = (2R)-3-phospho-glyceroyl phosphate + ADP [RHEA:14801]
Step 3 of 5: phosphoglycerate mutase (2,3-diphosphoglycerate-dependent) (EC 5.4.2.11); phosphoglycerate mutase (2,3-diphosphoglycerate-independent) (EC 5.4.2.12). Genes: gpmA (Srot_1793, D6Z8H3)
  (2R)-2-phosphoglycerate = (2R)-3-phosphoglycerate [RHEA:15901]
Step 4 of 5: phosphopyruvate hydratase (EC 4.2.1.11). Genes: eno (Srot_1503, D6Z7N6)
  (2R)-2-phosphoglycerate = phosphoenolpyruvate + H2O [RHEA:10164]
Step 5 of 5: pyruvate kinase (EC 2.7.1.40). Genes: Srot_2057 (D6Z983)
  pyruvate + ATP = phosphoenolpyruvate + ADP + H(+) [RHEA:18157]
